Organism: Actinoallomurus bryophytorum. Proteins placed by automatic annotation (unreviewed entries).

Sub-pathway: AMP from IMP
Step 1 of 2: adenylosuccinate synthase (EC 6.3.4.4). Genes: purA (FB559_0338, A0A543CCN7), purA (FB559_3409, A0A543CL25)
  IMP + L-aspartate + GTP = N(6)-(1,2-dicarboxyethyl)-AMP + GDP + phosphate + 2 H(+) [RHEA:15753]
Step 2 of 2: adenylosuccinate lyase (EC 4.3.2.2). Genes: FB559_3403 (A0A543CLL7)
  N(6)-(1,2-dicarboxyethyl)-AMP = fumarate + AMP [RHEA:16853]
  (2S)-2-[5-amino-1-(5-phospho-beta-D-ribosyl)imidazole-4-carboxamido]succinate = 5-amino-1-(5-phospho-beta-D-ribosyl)imidazole-4-carboxamide + fumarate [RHEA:23920]

Pathway: AMP biosynthesis via de novo pathway (purine metabolism) in Actinoallomurus bryophytorum.
